D-Amino acid metabolism - Listeria grayi
KEGG pathway lgz00470
Organism: Listeria grayi (Prokaryotes > Bacteria > Bacilli > Listeria)
Genes are placed on KEGG's reference pathway by orthology. The organism may not use every step.
Class: Metabolism > Metabolism of other amino acids

[Reactions]
- D-Ornithine <=> 5-Amino-2-oxopentanoic acid. D-Ornithine + 2-Oxo acid <=> 5-Amino-2-oxopentanoic acid + D-Amino acid (R02459, EC 2.6.1.21). Catalysed by D-alanine transaminase: dat (NCTC10812_01623).
- D-Arginine <=> 5-Guanidino-2-oxopentanoate. D-Arginine + 2-Oxo acid <=> 5-Guanidino-2-oxopentanoate + D-Amino acid (R02924, EC 2.6.1.21). Catalysed by D-alanine transaminase: dat.
- L-Alanine <=> D-Alanine (R00401, EC 5.1.1.1). Catalysed by alanine racemase: alr (NCTC10812_01983).
- D-Alanine <=> Pyruvate. D-Alanine + 2-Oxoglutarate <=> Pyruvate + D-Glutamate (R01148, EC 2.6.1.21). Catalysed by D-alanine transaminase: dat.
- D-Alanine => D-Alanyl-D-alanine. ATP + 2 D-Alanine <=> ADP + Orthophosphate + D-Alanyl-D-alanine (R01150, EC 6.3.2.4). Catalysed by D-alanine-D-alanine ligase: ddl (NCTC10812_01996).
- D-Alanine <=> Pyruvate. D-Amino acid + Pyruvate <=> 2-Oxo acid + D-Alanine (R01344, EC 2.6.1.21). Catalysed by D-alanine transaminase: dat.
- D-Alanine => O-D-Alanyl-poly(ribitol phosphate). ATP + D-Alanine + Poly(ribitol phosphate) <=> AMP + Diphosphate + O-D-Alanyl-poly(ribitol phosphate) (R02718, EC 6.1.1.13). Catalysed by D-alanine--poly(phosphoribitol) ligase subunit 1: dltA (NCTC10812_02389); D-alanine--poly(phosphoribitol) ligase subunit 2: dltC (NCTC10812_02387).
- D-Glutamine => D-Glutamate. D-Glutamine + H2O <=> D-Glutamate + Ammonia (R01579, EC 3.5.1.2). Catalysed by phosphoribosylformylglycinamidine synthase subunit PurQ / glutaminase: purQ (NCTC10812_01071).
- D-Glutamate => UDP-N-acetylmuramoyl-L-alanyl-D-glutamate. ATP + UDP-N-acetylmuramoyl-L-alanine + D-Glutamate <=> ADP + Orthophosphate + UDP-N-acetylmuramoyl-L-alanyl-D-glutamate (R02783, EC 6.3.2.9). Catalysed by UDP-N-acetylmuramoylalanine--D-glutamate ligase: murD (NCTC10812_00809).
- L-Glutamate <=> D-Glutamate (R00260, EC 5.1.1.3). Catalysed by glutamate racemase: murI (NCTC10812_01748).
- D-Phenylalanine <=> Phenylpyruvate. D-Phenylalanine + 2-Oxoglutarate <=> Phenylpyruvate + D-Glutamate (R01582, EC 2.6.1.21). Catalysed by D-alanine transaminase: dat.
- LL-2,6-Diaminoheptanedioate <=> meso-2,6-Diaminoheptanedioate (R02735, EC 5.1.1.7). Catalysed by diaminopimelate epimerase: dapF (NCTC10812_00821).
- meso-2,6-Diaminoheptanedioate => L-Lysine. meso-2,6-Diaminoheptanedioate <=> L-Lysine + CO2 (R00451, EC 4.1.1.20). Catalysed by diaminopimelate decarboxylase: lysA (NCTC10812_00866).
- D-Lysine => 6-Amino-2-oxohexanoate. D-Lysine + 2-Oxo acid <=> 6-Amino-2-oxohexanoate + D-Amino acid (R02851, EC 2.6.1.21). Catalysed by D-alanine transaminase: dat.
